Homologous recombination - Dickeya aquatica
KEGG pathway daq03440
Organism: Dickeya aquatica (Prokaryotes > Bacteria > Enterobacteria > Dickeya)
Projected from a reference pathway through KEGG orthologs, so not all of it need apply to this organism.
Class: Genetic Information Processing > Replication and repair

Homologous recombination (HR) is essential for the accurate repair of DNA double-strand breaks (DSBs), potentially lethal lesions. HR takes place in the late S-G2 phase of the cell cycle and involves the generation of a single-stranded region of DNA, followed by strand invasion, formation of a Holliday junction, DNA synthesis using the intact strand as a template, branch migration and resolution. It is investigated that RecA/Rad51 family proteins play a central role. The breast cancer susceptibility protein Brca2 and the RecQ helicase BLM (Bloom syndrome mutated) are tumor suppressors that maintain genome integrity, at least in part, through HR.

## Genes
recJ (DAQ1742_00748): Single-stranded-DNA-specific exonuclease RecJ [K07462; EC 3.1.-.-]
ssb (DAQ1742_03738): Single-stranded DNA-binding protein [K03111]
DAQ1742_01284: Putative single stranded DNA-binding protein of prophage [K03111]
recF (DAQ1742_04434): DNA recombination and repair protein RecF [K03629]
recO (DAQ1742_01054): DNA recombination and repair protein RecO [K03584]
recR (DAQ1742_03131): Recombination protein RecR [K06187]
recA (DAQ1742_00949): DNA strand exchange and recombination protein with protease and nuclease activity [K03553]
polA (DAQ1742_00022): DNA polymerase I [K02335; EC 2.7.7.7]
ruvA (DAQ1742_02305): Holliday junction DNA helicase RuvA [K03550]
ruvB (DAQ1742_02304): ATP-dependent DNA helicase, component of RuvABC resolvasome [K03551; EC 5.6.2.4]
ruvC (DAQ1742_02308): Crossover junction endodeoxyribonuclease RuvC [K01159; EC 3.1.21.10]
DAQ1742_02519: FIG01183406: hypothetical protein [K03655; EC 5.6.2.4]
recG (DAQ1742_00038): ATP-dependent DNA helicase RecG [K03655; EC 5.6.2.4]
recB (DAQ1742_01955): Exodeoxyribonuclease V beta chain [K03582; EC 3.1.11.5]
recC (DAQ1742_01954): Exodeoxyribonuclease V gamma chain [K03583; EC 3.1.11.5]
recD (DAQ1742_01956): Exodeoxyribonuclease V alpha chain [K03581; EC 3.1.11.5]
dnaE (DAQ1742_03310): DNA polymerase III alpha subunit [K02337; EC 2.7.7.7]
dnaN (DAQ1742_04435): DNA polymerase III beta subunit [K02338; EC 2.7.7.7]
dnaX (DAQ1742_03133): DNA polymerase III subunits gamma and tau [K02343; EC 2.7.7.7]
holA (DAQ1742_03045): DNA polymerase III delta subunit [K02340; EC 2.7.7.7]
holB (DAQ1742_02835): DNA polymerase III delta prime subunit [K02341; EC 2.7.7.7]
dnaQ (DAQ1742_00990): DNA polymerase III epsilon subunit [K02342; EC 2.7.7.7]
holE (DAQ1742_02289): DNA polymerase III theta subunit [K02345; EC 2.7.7.7]
holC (DAQ1742_00494): DNA polymerase III chi subunit [K02339; EC 2.7.7.7]
holD (DAQ1742_00725): DNA polymerase III psi subunit [K02344; EC 2.7.7.7]
priA (DAQ1742_04293): Helicase PriA essential for oriC/DnaA-independent DNA replication [K04066; EC 5.6.2.4]
priB (DAQ1742_03604): Primosomal replication protein N [K02686]
priC (DAQ1742_03137): Primosomal replication protein N prime prime [K04067]
